# ABC transporters - Azospirillum humicireducens
KEGG pathway ahu02010
Organism: Azospirillum humicireducens (Prokaryotes > Bacteria > Alphaproteobacteria > Azospirillum)
Genes are placed on KEGG's reference pathway by orthology. The organism may not use every step.
Class: Environmental Information Processing > Membrane transport

The ATP-binding cassette (ABC) transporters form one of the largest known protein families, and are widespread in bacteria, archaea, and eukaryotes. They couple ATP hydrolysis to active transport of a wide variety of substrates such as ions, sugars, lipids, sterols, peptides, proteins, and drugs. The structure of a prokaryotic ABC transporter usually consists of three components; typically two integral membrane proteins each having six transmembrane segments, two peripheral proteins that bind and hydrolyze ATP, and a periplasmic (or lipoprotein) substrate-binding protein. Many of the genes for the three components form operons as in fact observed in many bacterial and archaeal genomes. On the other hand, in a typical eukaryotic ABC transporter, the membrane spanning protein and the ATP-binding protein are fused, forming a multi-domain protein with the membrane-spanning domain (MSD) and the nucleotide-binding domain (NBD).

Interactions and regulation (reference wiring, genes placed by orthology)
Sulfate/Thiosulfate is linked to the complex of A6A40_20680 [cysA] + cysW + cysT (relation type not given).
Orthophosphate is linked to the complex of A6A40_12040 [pstB]/A6A40_13060 [pstB] + pstA + pstC + A6A40_12055 [pstS]/A6A40_13045 [pstS] (relation type not given).
Tungstate is linked to the complex of A6A40_02660 [tupB] + A6A40_02655 [tupA] (relation type not given).
Nitrate/Nitrite/Cyanate is linked to the complex of A6A40_14140 [nrtC] + A6A40_14135 [nrtB] + A6A40_14130 [nrtA] (relation type not given).
Lipopolysaccharide is linked to the complex of A6A40_24220 [wzt] + A6A40_24225 [wzm] (relation type not given).
Taurine is linked to the complex of A6A40_18695 [tauC] + tauA (relation type not given).
Alkanesulfonate is linked to the complex of A6A40_06975 [ssuB] group (A6A40_06975 [ssuB], A6A40_18730 [ssuB], A6A40_18760 [ssuB], A6A40_25365 [ssuB]) + A6A40_06970 [ssuC] group (A6A40_06970 [ssuC], A6A40_18725 [ssuC], A6A40_18755 [ssuC], A6A40_25370 [ssuC]) + A6A40_06965 [ssuA] group (A6A40_06965 [ssuA], A6A40_13570 [ssuA], A6A40_18745 [ssuA], A6A40_18765 [ssuA], A6A40_18780 [ssuA], A6A40_25375 [ssuA]) (relation type not given).
4-Amino-5-hydroxymethyl-2-methylpyrimidine/N-Formyl-4-amino-5-aminomethyl-2-methylpyrimidine is linked to the complex of A6A40_05155 [thiZ] + A6A40_05160 [thiX] + A6A40_05165 [thiY] (relation type not given).
Octopine/Nopaline is linked to the complex of A6A40_12615 [occP] + A6A40_12605 [occQ] + A6A40_12600 [occM] + A6A40_12610 [occT]/A6A40_15375 [occT] (relation type not given).
Spermidine/Putrescine is linked to the complex of A6A40_00050 [potA] + A6A40_10790 [potB] + A6A40_10785 [potC] + A6A40_00055 [potD] (relation type not given).
Fe3+ is linked to the complex of A6A40_04425 [afuC]/A6A40_16945 [afuC] + A6A40_04455 [afuB]/A6A40_16950 [afuB]/A6A40_21230 [afuB] + A6A40_04420 [afuA]/A6A40_16955 [afuA]/A6A40_21225 [afuA] (relation type not given).
Molybdate is linked to the complex of modC + A6A40_05305 [modB] + A6A40_05310 [modA] (relation type not given).
L-Cystine is linked to the complex of A6A40_17655 [tcyC] + A6A40_17650 [tcyB] + A6A40_17645 [tcyA] (relation type not given).
L-Amino acid is linked to the complex of glnQ/A6A40_06735 [aapP] + A6A40_06740 [aapM]/A6A40_25600 [aapM] + A6A40_06745 [aapQ] + A6A40_06750 [aapJ] group (A6A40_06750 [aapJ], A6A40_13620 [aapJ], A6A40_25590 [aapJ], A6A40_25620 [aapJ]) (relation type not given).
Lipoprotein is linked to the complex of A6A40_08475 [lolD] + A6A40_08480 [lolC_E_F] (relation type not given).
Putrescine is linked to the complex of A6A40_27570 [potI] + A6A40_27580 [potG] + A6A40_27585 [potF] + A6A40_27575 [potH] (relation type not given).
Lipopolysaccharide is linked to the complex of lptB + lptG + lptF (relation type not given).
Heme is linked to the complex of A6A40_12625 [ccmA] + ccmB + A6A40_12305 [ccmC] (relation type not given).
Betaine/Choline/L-Proline is linked to the complex of A6A40_18410 [proV]/A6A40_29345 [proV] + A6A40_18415 [proW]/A6A40_29340 [proW] + A6A40_13465 [proX]/A6A40_18370 [proX] (relation type not given).
Betaine/Choline/L-Proline is linked to the complex of A6A40_28595 [opuA] + A6A40_28590 [opuBD]/A6A40_28600 [opuBD] + A6A40_28605 [opuC] (relation type not given).
L-Valine/L-Leucine/L-Isoleucine is linked to the complex of livF group (livF, A6A40_01705 [livF], A6A40_10140 [livF], A6A40_13290 [livF], A6A40_16120 [livF], A6A40_18800 [livF], A6A40_18905 [livF], A6A40_20755 [livF], A6A40_25625 [livF], A6A40_26665 [livF], A6A40_29915 [livF]) + livG group (livG, A6A40_20760 [livG], A6A40_01710 [livG], A6A40_13295 [livG], A6A40_15310 [livG], A6A40_16125 [livG], A6A40_18805 [livG], A6A40_18885 [livG], A6A40_20180 [livG], A6A40_20315 [livG], A6A40_21900 [livG], A6A40_22100 [livG], A6A40_22700 [livG], A6A40_25630 [livG], A6A40_26660 [livG]) + A6A40_01715 [livH] group (A6A40_01715 [livH], A6A40_18810 [livH], A6A40_04760 [livM], A6A40_10150 [livM], A6A40_13300 [livM], A6A40_15305 [livM], A6A40_16130 [livM], A6A40_18895 [livM], A6A40_20185 [livM], A6A40_20320 [livM], A6A40_20760 [livG], A6A40_21895 [livM], A6A40_22085 [livM], A6A40_22705 [livM], A6A40_25635 [livM], A6A40_29925 [livM]) + A6A40_04755 [livH] group (A6A40_01715 [livH], A6A40_04755 [livH], A6A40_09830 [livH], A6A40_10155 [livH], A6A40_13305 [livH], A6A40_15300 [livH], A6A40_16135 [livH], A6A40_18810 [livH], A6A40_18890 [livH], A6A40_20190 [livH], A6A40_20325 [livH], A6A40_20765 [livH], A6A40_21890 [livH], A6A40_22090 [livH], A6A40_22710 [livH], A6A40_25640 [livH], A6A40_29930 [livH]) + A6A40_01720 [livK] group (A6A40_01720 [livK], A6A40_04750 [livK], A6A40_10160 [livK], A6A40_13280 [livK], A6A40_15295 [livK], A6A40_16140 [livK], A6A40_18815 [livK], A6A40_18820 [livK], A6A40_18900 [livK], A6A40_20330 [livK], A6A40_20770 [livK], A6A40_21405 [livK], A6A40_21885 [livK], A6A40_22080 [livK], A6A40_22715 [livK], A6A40_25645 [livK], A6A40_26670 [livK], A6A40_26765 [livK], A6A40_29935 [livK], A6A40_30245 [livK]) (relation type not given).
D-Methionine is linked to the complex of A6A40_24965 [metN] + A6A40_24960 [metI] + A6A40_24955 [metQ]/A6A40_24970 [metQ] (relation type not given).
Urea is linked to the complex of urtE + urtD + urtC + urtB + urtA (relation type not given).
Oligopeptide is linked to the complex of A6A40_26990 [oppF] + A6A40_26985 [oppC] + A6A40_26980 [oppB] (relation type not given).
Dipeptide/Heme/5-Aminolevulinate is linked to the complex of dppD + A6A40_21475 [dppC] + A6A40_21480 [dppB] + A6A40_21485 [dppA]/A6A40_29275 [dppA] (relation type not given).
Glutathione is linked to the complex of A6A40_16635 [gsiD] + A6A40_16640 [gsiC] (relation type not given).
Nickel(2+) is linked to the complex of nikE + nikD + A6A40_25305 [nikC] + A6A40_25310 [nikB] + nikA (relation type not given).
Phospholipid is linked to the complex of A6A40_13790 [mlaF]/A6A40_13900 [mlaF] + A6A40_13795 [mlaE]/A6A40_13895 [mlaE] + A6A40_03105 [mlaC] + mlaD/A6A40_13785 [mlaD] (relation type not given).
Fe(III)hydroxamate is linked to the complex of A6A40_15340 [fhuD]/A6A40_15875 [fhuD] + A6A40_15345 [fhuB]/A6A40_15870 [fhuB] + A6A40_15335 [fhuC]/A6A40_15860 [fhuC] (relation type not given).
Adenosine/Inosine/Uridine is linked to the complex of A6A40_08415 [bmpA] group (A6A40_08415 [bmpA], A6A40_13580 [bmpA], A6A40_15895 [bmpA], A6A40_21315 [bmpA], A6A40_25415 [bmpA]) + A6A40_08420 [nupC]/A6A40_20790 [nupC]/A6A40_21330 [nupC] + A6A40_08430 [nupA]/A6A40_21320 [nupA]/A6A40_25410 [nupA] + A6A40_08425 [nupB]/A6A40_20785 [nupB]/A6A40_21325 [nupB] (relation type not given).
Zinc cation is linked to the complex of A6A40_18960 [znuC]/A6A40_25470 [znuC] + znuB/A6A40_18955 [znuB] + A6A40_18965 [znuA]/A6A40_25475 [znuA] (relation type not given).
D-Xylose is linked to the complex of A6A40_17740 [xylG] + A6A40_17745 [xylH] + xylF (relation type not given).
AI-2/D-Ribose/D-Xylose is linked to the complex of A6A40_15655 [rbsA]/A6A40_22905 [rbsA]/A6A40_23110 [rbsA] + A6A40_15660 [rbsC]/A6A40_22900 [rbsC]/A6A40_23115 [rbsC] + A6A40_15665 [rbsB]/A6A40_23120 [rbsB] (relation type not given).
D-Galactofuranose is linked to the complex of A6A40_14215 [ytfQ] + A6A40_14210 [ytfR] + A6A40_14200 [ytfT]/A6A40_14205 [ytfT] (relation type not given).
Biotin is linked to the complex of A6A40_29460 [bioN] + A6A40_29455 [bioM] + A6A40_29465 [bioY] (relation type not given).
Biotin is linked to A6A40_29465 [bioY] (relation type not given).
sn-Glycerol 3-phosphate is linked to the complex of A6A40_02395 [ugpC] + A6A40_02390 [ugpE] + A6A40_02385 [ugpA] + A6A40_02380 [ugpB] (relation type not given).
Glycerol is linked to the complex of A6A40_13445 [glpS] + A6A40_13430 [glpQ] + A6A40_13435 [glpP] + A6A40_13420 [glpV] + A6A40_13440 [glpT] (relation type not given).

Genes
A6A40_20695: sulfate ABC transporter substrate-binding protein [K23163]
cysT (A6A40_20690): sulfate ABC transporter permease subunit CysT [K02046]
cysW (A6A40_20685): sulfate ABC transporter permease subunit CysW [K02047]
A6A40_20680: sulfate ABC transporter ATP-binding protein [K02045; EC 7.3.2.3]
A6A40_02655: sulfate transporter [K05772]
A6A40_02660: ABC transporter permease [K05773]
A6A40_14130: nitrate ABC transporter substrate-binding protein [K15576]
A6A40_14135: ABC transporter permease [K15577]
A6A40_14140: nitrate/sulfonate/bicarbonate ABC transporter ATP-binding protein [K15578; EC 7.3.2.4]
tauA (A6A40_18705): taurine ABC transporter substrate-binding protein [K15551]
A6A40_18695: taurine transporter subunit [K15552]
A6A40_06965: ABC transporter substrate-binding protein [K15553]
A6A40_13570: nitrate ABC transporter substrate-binding protein [K15553]
A6A40_18745: aliphatic sulfonates ABC transporter substrate-binding protein [K15553]
A6A40_18765: aliphatic sulfonate ABC transporter substrate-binding protein [K15553]
A6A40_18780: ABC transporter substrate-binding protein [K15553]
A6A40_25375: nitrate ABC transporter substrate-binding protein [K15553]
A6A40_06970: ABC transporter permease [K15554]
A6A40_18725: ABC transporter permease [K15554]
A6A40_18755: ABC transporter permease [K15554]
A6A40_25370: nitrate ABC transporter permease [K15554]
A6A40_06975: ABC transporter ATP-binding protein [K15555; EC 7.6.2.14]
A6A40_18730: ABC transporter [K15555; EC 7.6.2.14]
A6A40_18760: sulfonate ABC transporter ATP-binding protein [K15555; EC 7.6.2.14]
A6A40_25365: ABC transporter [K15555; EC 7.6.2.14]
A6A40_05165: ABC transporter ATP-binding protein [K15598]
A6A40_05160: ABC transporter permease [K15599]
A6A40_05155: ABC transporter ATP-binding protein [K15600]
A6A40_05310: molybdate ABC transporter substrate-binding protein [K02020]
A6A40_05305: molybdate ABC transporter permease subunit [K02018]
modC (A6A40_05300): molybdenum ABC transporter ATP-binding protein [K02017; EC 7.3.2.5]
A6A40_04420: Fe(3+) ABC transporter substrate-binding protein [K02012]
A6A40_16955: ABC transporter substrate-binding protein [K02012]
A6A40_21225: Fe(3+) ABC transporter substrate-binding protein [K02012]
A6A40_04455: iron ABC transporter permease [K02011]
A6A40_16950: ABC transporter permease [K02011]
A6A40_21230: ABC transporter permease [K02011]
A6A40_04425: ABC transporter ATP-binding protein [K02010; EC 7.2.2.7]
A6A40_16945: polyamine ABC transporter ATP-binding protein [K02010; EC 7.2.2.7]
A6A40_00055: spermidine/putrescine ABC transporter substrate-binding protein [K11069]
A6A40_10785: ABC transporter permease [K11070]
A6A40_10790: ABC transporter permease [K11071]
A6A40_00050: ABC transporter ATP-binding protein [K11072; EC 7.6.2.11]
A6A40_27585: spermidine/putrescine ABC transporter substrate-binding protein PotF [K11073]
A6A40_27570: putrescine ABC transporter permease PotI [K11074]
A6A40_27575: putrescine ABC transporter permease PotH [K11075]
A6A40_27580: polyamine ABC transporter ATP-binding protein [K11076; EC 7.6.2.16]
A6A40_13465: choline ABC transporter substrate-binding protein [K02002]
A6A40_18370: glycine/betaine ABC transporter substrate-binding protein [K02002]
A6A40_18415: choline ABC transporter permease subunit [K02001]
A6A40_29340: choline ABC transporter permease subunit [K02001]
A6A40_18410: proline/glycine betaine ABC transporter ATP-binding protein ProV [K02000; EC 7.6.2.9]
A6A40_29345: glycine/betaine ABC transporter ATP-binding protein [K02000; EC 7.6.2.9]
A6A40_28605: ABC transporter substrate-binding protein [K05845]
A6A40_28590: osmoprotectant uptake system permease [K05846]
A6A40_28600: osmoprotectant uptake system permease [K05846]
A6A40_28595: ABC transporter [K05847; EC 7.6.2.9]
A6A40_14245: sugar ABC transporter substrate-binding protein [K10546]
A6A40_14255: sugar ABC transporter permease [K10547]
A6A40_14250: sugar ABC transporter ATP-binding protein [K10548; EC 7.5.2.-]
A6A40_03105: ABC transporter substrate-binding protein [K07323]
mlaD (A6A40_08115): outer membrane lipid asymmetry maintenance protein MlaD [K02067]
A6A40_13785: MCE family protein [K02067]
A6A40_13795: MlaE family lipid ABC transporter permease subunit [K02066]
A6A40_13895: ABC transporter permease [K02066]
A6A40_13790: ABC transporter ATP-binding protein [K02065]
A6A40_13900: ABC transporter ATP-binding protein [K02065]
A6A40_08415: BMP family ABC transporter substrate-binding protein [K07335]
A6A40_13580: BMP family ABC transporter substrate-binding protein [K07335]
A6A40_15895: BMP family ABC transporter substrate-binding protein [K07335]
A6A40_21315: BMP family ABC transporter substrate-binding protein [K07335]
A6A40_25415: BMP family ABC transporter substrate-binding protein [K07335]
A6A40_08425: ABC transporter permease [K23535]
A6A40_20785: sugar ABC transporter permease [K23535]
A6A40_21325: ABC transporter permease [K23535]
A6A40_08420: ABC transporter permease [K23536]
A6A40_20790: sugar ABC transporter permease [K23536]
A6A40_21330: ABC transporter permease [K23536]
A6A40_08430: ABC transporter ATP-binding protein [K23537]
A6A40_21320: sugar ABC transporter ATP-binding protein [K23537]
A6A40_25410: heme ABC transporter ATP-binding protein [K23537]
A6A40_15665: ABC transporter substrate-binding protein [K10439]
A6A40_23120: ribose ABC transporter substrate-binding protein RbsB [K10439]
A6A40_15660: ABC transporter permease [K10440]
A6A40_22900: ABC transporter permease [K10440]
A6A40_23115: ribose ABC transporter permease [K10440]
A6A40_15655: ABC transporter ATP-binding protein [K10441; EC 7.5.2.7]
A6A40_22905: sugar ABC transporter ATP-binding protein [K10441; EC 7.5.2.7]
A6A40_23110: D-xylose ABC transporter ATP-binding protein [K10441; EC 7.5.2.7]
A6A40_23105: D-ribose pyranase [K06726; EC 5.4.99.62]
A6A40_14215: sugar ABC transporter substrate-binding protein [K23508]
A6A40_14200: sugar ABC transporter permease YjfF [K23509]
A6A40_14205: ABC transporter permease [K23509]
A6A40_14210: sugar ABC transporter ATP-binding protein [K10820; EC 7.5.2.9]
xylF (A6A40_17750): D-xylose ABC transporter substrate-binding protein [K10543]
A6A40_17745: sugar ABC transporter permease [K10544]
A6A40_17740: ABC transporter ATP-binding protein [K10545; EC 7.5.2.10]
A6A40_13420: carbohydrate ABC transporter substrate-binding protein [K17321]
A6A40_13435: sugar ABC transporter permease [K17322]
A6A40_13430: carbohydrate ABC transporter permease [K17323]
A6A40_13445: ABC transporter ATP-binding protein [K17324]
A6A40_13440: ABC transporter ATP-binding protein [K17325]
A6A40_02380: sn-glycerol-3-phosphate ABC transporter substrate-binding protein UgpB [K05813]
A6A40_02385: sn-glycerol-3-phosphate ABC transporter permease UgpA [K05814]
A6A40_02390: sn-glycerol-3-phosphate ABC transporter permease UgpE [K05815]
A6A40_02395: sn-glycerol-3-phosphate import ATP-binding protein UgpC [K05816; EC 7.6.2.10]
A6A40_12055: phosphate ABC transporter substrate-binding protein [K02040]
A6A40_13045: phosphate ABC transporter substrate-binding protein PstS [K02040]
pstC (A6A40_12050): phosphate ABC transporter permease subunit PstC [K02037]
pstC (A6A40_13050): phosphate ABC transporter permease subunit PstC [K02037]
pstA (A6A40_12045): phosphate ABC transporter permease PtsA [K02038]
pstA (A6A40_13055): phosphate ABC transporter permease PtsA [K02038]
A6A40_12040: phosphate ABC transporter ATP-binding protein [K02036; EC 7.3.2.1]
A6A40_13060: phosphate ABC transporter ATP-binding protein PstB [K02036; EC 7.3.2.1]
A6A40_12610: amino acid ABC transporter substrate-binding protein [K10018]
A6A40_15375: amino acid ABC transporter substrate-binding protein [K10018]
A6A40_12600: ABC transporter permease [K10019]
A6A40_12605: ABC transporter permease [K10020]
A6A40_12615: histidine/lysine/arginine/ornithine ABC transporter ATP-binding protein [K10021; EC 7.4.2.1]
A6A40_06750: amino acid ABC transporter substrate-binding protein [K09969]
A6A40_13620: amino acid ABC transporter substrate-binding protein [K09969]
A6A40_25590: amino acid ABC transporter substrate-binding protein [K09969]
A6A40_25620: amino acid ABC transporter substrate-binding protein [K09969]
A6A40_06745: amino acid ABC transporter permease [K09970]
A6A40_06740: amino acid ABC transporter permease [K09971]
A6A40_25600: amino acid ABC transporter permease [K09971]
A6A40_06735: ABC transporter ATP-binding protein [K09972; EC 7.4.2.1]
glnQ (A6A40_25605): glutamine ABC transporter ATP-binding protein [K09972; EC 7.4.2.1]
A6A40_17645: amino acid ABC transporter substrate-binding protein [K02424]
A6A40_17650: cysteine ABC transporter permease [K10009]
A6A40_17655: ATP-binding protein [K10010; EC 7.4.2.1]
A6A40_01720: ABC transporter substrate-binding protein [K01999]
A6A40_04750: ABC transporter permease [K01999]
A6A40_10160: ABC transporter substrate-binding protein [K01999]
A6A40_13280: branched-chain amino acid ABC transporter substrate-binding protein [K01999]
A6A40_15295: ABC transporter substrate-binding protein [K01999]
A6A40_16140: ABC transporter substrate-binding protein [K01999]
A6A40_18815: ABC transporter substrate-binding protein [K01999]
A6A40_18820: ABC transporter substrate-binding protein [K01999]
A6A40_18900: ABC transporter permease [K01999]
A6A40_20330: branched-chain amino acid ABC transporter substrate-binding protein [K01999]
A6A40_20770: amino acid ABC transporter substrate-binding protein [K01999]
A6A40_21405: branched-chain amino acid ABC transporter [K01999]
A6A40_21885: ABC transporter substrate-binding protein [K01999]
A6A40_22080: branched-chain amino acid ABC transporter substrate-binding protein [K01999]
A6A40_22715: amino acid ABC transporter substrate-binding protein [K01999]
A6A40_25645: branched-chain amino acid ABC transporter substrate-binding protein [K01999]
A6A40_26670: ABC transporter permease [K01999]
A6A40_26765: ABC transporter substrate-binding protein [K01999]
A6A40_29935: ABC transporter substrate-binding protein [K01999]
A6A40_30245: branched chain amino acid ABC transporter substrate-binding protein [K01999]
A6A40_01715: ABC transporter permease [K01997, K01998]
A6A40_04755: branched-chain amino acid ABC transporter permease [K01997]
A6A40_09830: branched-chain amino acid ABC transporter permease [K01997]
A6A40_10155: branched-chain amino acid ABC transporter permease [K01997]
A6A40_13305: branched-chain amino acid ABC transporter permease LivH [K01997]
A6A40_15300: amino acid ABC transporter permease [K01997]
A6A40_16135: branched-chain amino acid ABC transporter permease [K01997]
A6A40_18810: ABC transporter permease [K01997, K01998]
A6A40_18890: branched-chain amino acid ABC transporter permease [K01997]
A6A40_20190: branched-chain amino acid ABC transporter permease [K01997]
A6A40_20325: branched-chain amino acid ABC transporter permease [K01997]
A6A40_20765: branched-chain amino acid ABC transporter permease [K01997]
A6A40_21890: branched-chain amino acid ABC transporter permease [K01997]
A6A40_22090: branched-chain amino acid ABC transporter permease [K01997]
A6A40_22710: branched-chain amino acid ABC transporter permease [K01997]
A6A40_25640: branched-chain amino acid ABC transporter permease [K01997]
A6A40_29930: branched-chain amino acid ABC transporter permease [K01997]
A6A40_04760: branched-chain amino acid ABC transporter permease [K01998]
A6A40_10150: branched-chain amino acid ABC transporter permease [K01998]
A6A40_13300: branched-chain amino acid ABC transporter permease [K01998]
A6A40_15305: branched-chain amino acid ABC transporter permease [K01998]
A6A40_16130: branched-chain amino acid ABC transporter permease [K01998]
A6A40_18895: branched-chain amino acid ABC transporter permease [K01998]
A6A40_20185: branched-chain amino acid ABC transporter permease [K01998]
A6A40_20320: branched-chain amino acid ABC transporter permease [K01998]
A6A40_20760: ABC transporter ATP-binding protein [K01995, K01998]
A6A40_21895: branched-chain amino acid ABC transporter permease [K01998]
A6A40_22085: branched-chain amino acid ABC transporter permease [K01998]
A6A40_22705: branched-chain amino acid ABC transporter permease [K01998]
A6A40_25635: branched-chain amino acid ABC transporter permease [K01998]
A6A40_29925: branched-chain amino acid ABC transporter permease [K01998]
A6A40_01710: ABC transporter ATP-binding protein [K01995]
livG (A6A40_10145): ABC transporter ATP-binding protein [K01995]
A6A40_13295: ABC transporter ATP-binding protein [K01995]
A6A40_15310: ABC transporter ATP-binding protein [K01995]
A6A40_16125: ABC transporter ATP-binding protein [K01995]
A6A40_18805: ABC transporter ATP-binding protein [K01995]
A6A40_18885: ABC transporter ATP-binding protein [K01995]
A6A40_20180: ABC transporter ATP-binding protein [K01995]
A6A40_20315: ABC transporter ATP-binding protein [K01995]
A6A40_21900: ABC transporter ATP-binding protein [K01995]
A6A40_22100: ABC transporter ATP-binding protein [K01995]
A6A40_22700: ABC transporter ATP-binding protein [K01995]
A6A40_25630: branched-chain amino acid ABC transporter ATP-binding protein [K01995]
A6A40_26660: ABC transporter ATP-binding protein [K01995]
livG (A6A40_29920): high-affinity branched-chain amino acid ABC transporter ATP-binding protein LivG [K01995]
A6A40_01705: ABC transporter ATP-binding protein [K01996]
A6A40_10140: ABC transporter ATP-binding protein [K01996]
A6A40_13290: ABC transporter ATP-binding protein [K01996]
livF (A6A40_15315): branched-chain amino acid ABC transporter ATP-binding protein [K01996]
A6A40_16120: ABC transporter ATP-binding protein [K01996]
A6A40_18800: ABC transporter ATP-binding protein [K01996]
A6A40_18905: ABC transporter ATP-binding protein [K01996]
livF (A6A40_20215): branched-chain amino acid ABC transporter ATP-binding protein [K01996]
livF (A6A40_20310): branched-chain amino acid ABC transporter ATP-binding protein [K01996]
A6A40_20755: ABC transporter ATP-binding protein [K01996]
livF (A6A40_21905): branched-chain amino acid ABC transporter ATP-binding protein [K01996]
livF (A6A40_22695): branched-chain amino acid ABC transporter ATP-binding protein [K01996]
A6A40_25625: ABC transporter ATP-binding protein [K01996]
A6A40_26665: ABC transporter ATP-binding protein [K01996]
A6A40_29915: branched-chain amino acid ABC transporter ATP-binding protein [K01996]
A6A40_24955: metal ABC transporter substrate-binding protein [K02073]
A6A40_24970: MetQ/NlpA family ABC transporter substrate-binding protein [K02073]
A6A40_24960: DL-methionine transporter permease subunit [K02072]
A6A40_24965: phosphate ABC transporter ATP-binding protein [K02071]
urtA (A6A40_19505): urea ABC transporter substrate-binding protein [K11959]
urtB (A6A40_19500): urea ABC transporter permease subunit UrtB [K11960]
urtC (A6A40_19495): urea ABC transporter permease subunit UrtC [K11961]
urtD (A6A40_19490): urea ABC transporter ATP-binding protein UrtD [K11962]
urtE (A6A40_19485): urea ABC transporter ATP-binding subunit UrtE [K11963]
A6A40_26980: peptide ABC transporter permease [K15581]
A6A40_26985: peptide ABC transporter permease [K15582]
A6A40_26990: ABC transporter [K10823, K15583]
A6A40_21485: ABC transporter substrate-binding protein [K12368]
A6A40_29275: ABC transporter substrate-binding protein [K12368]
A6A40_21480: peptide ABC transporter permease [K12369]
A6A40_21475: dipeptide ABC transporter permease DppC [K12370]
dppD (A6A40_21470): dipeptide ABC transporter ATP-binding protein DppD [K12371]
nikA (A6A40_25315): nickel ABC transporter, nickel/metallophore periplasmic binding protein [K15584]
A6A40_25310: nickel ABC transporter permease subunit NikB [K15585]
A6A40_25305: nickel ABC transporter permease subunit NikC [K15586]
nikD (A6A40_25300): nickel import ATP-binding protein NikD [K15587; EC 7.2.2.11]
nikE (A6A40_25295): nickel import ATP-binding protein NikE [K10824; EC 7.2.2.11]
A6A40_16640: glutathione ABC transporter permease GsiC [K13890]
A6A40_16635: glutathione ABC transporter permease [K13891]
A6A40_01130: ABC transporter substrate-binding protein [K13893]
A6A40_01135: ABC transporter substrate-binding protein [K13893]
A6A40_01125: microcin C ABC transporter permease YejB [K13894]
A6A40_01120: ABC transporter permease [K13895]
A6A40_01115: microcin ABC transporter ATP-binding protein [K13896]
A6A40_15340: amino acid ABC transporter substrate-binding protein [K23227]
A6A40_15875: ferrichrome ABC transporter substrate-binding protein [K23227]
A6A40_15345: Fe(3+)-hydroxamate ABC transporter permease FhuB [K23228]
A6A40_15870: Fe(3+)-hydroxamate ABC transporter permease FhuB [K23228]
A6A40_15335: iron ABC transporter substrate-binding protein [K10829; EC 7.2.2.16]
A6A40_15860: Fe3+-hydroxamate ABC transporter ATP-binding protein FhuC [K10829; EC 7.2.2.16]
A6A40_18965: ABC transporter substrate-binding protein [K09815]
A6A40_25475: zinc ABC transporter substrate-binding protein ZnuA [K09815]
A6A40_18955: metal ABC transporter permease [K09816]
znuB (A6A40_25465): zinc ABC transporter permease subunit ZnuB [K09816]
A6A40_18960: manganese ABC transporter ATP-binding protein [K09817; EC 7.2.2.20]
A6A40_25470: zinc ABC transporter ATP-binding protein ZnuC [K09817; EC 7.2.2.20]
A6A40_29465: biotin transporter BioY [K03523]
A6A40_29460: energy-coupling factor transporter transmembrane protein EcfT [K16783]
A6A40_29455: cobalt ABC transporter ATP-binding protein [K16784; EC 7.6.2.-]
A6A40_24225: sugar ABC transporter permease [K09690]
A6A40_24220: ABC transporter ATP-binding protein [K09691; EC 7.5.2.14]
A6A40_08480: lipoprotein-releasing system transmembrane subunit LolC [K09808]
A6A40_08475: ABC transporter ATP-binding protein [K09810; EC 7.6.2.-]
ccmD (A6A40_12300): heme exporter protein CcmD [K02196]
A6A40_12305: heme transporter HemC [K02195]
ccmB (A6A40_12630): heme exporter protein CcmB [K02194]
A6A40_12625: heme ABC exporter ATP-binding protein CcmA [K02193; EC 7.6.2.5]
lptF (A6A40_28030): LPS export ABC transporter permease LptF [K07091]
lptG (A6A40_06455): LPS export ABC transporter permease LptG [K11720]
lptB (A6A40_11470): LPS export ABC transporter ATP-binding protein [K06861; EC 7.5.2.5]
A6A40_17920: hypothetical protein [K19341]
A6A40_17925: ABC transporter ATP-binding protein [K19340]
A6A40_26140: hypothetical protein [K09811]
ftsE (A6A40_26135): cell division ATP-binding protein FtsE [K09812]
A6A40_04430: ABC transporter permease [K11085; EC 7.5.2.6]
A6A40_23610: peptidase C39 [K11004]
A6A40_24150: peptidase C39 [K11004]
A6A40_10835: ABC transporter ATP-binding protein/permease [K24821]
A6A40_27475: ATP-binding protein [K12541]
A6A40_14920: type I secretion system permease/ATPase [K12536]
A6A40_21815: ABC transporter ATP-binding protein [K12536]
A6A40_19325: ABC transporter ATP-binding protein [K16012]
A6A40_19330: ABC transporter [K16013]
A6A40_18945: macrolide ABC transporter permease/ATP-binding protein MacB [K05685; EC 7.6.2.-]
A6A40_15855: cyclic peptide transporter [K06160]
A6A40_14020: ABC transporter ATP-binding protein/permease [K02471]
A6A40_28475: ABC transporter ATP-binding protein [K02471]

Compounds on the reference map, across all species
Orthophosphate; L-Glutamate; D-Glucose; Heme; Manganese; Glycine; Zinc cation; L-Alanine; L-Lysine; L-Aspartate; Glutathione; Sulfate; L-Arginine; L-Glutamine; L-Serine; Copper; L-Ornithine; L-Phenylalanine; Urea; Nitrite; Sucrose; sn-Glycerol 3-phosphate; D-Fructose; Oligopeptide; Dipeptide; Choline; Glycerol; Biotin; D-Ribose; L-Leucine; Putrescine; L-Histidine; myo-Inositol; N-Acetyl-D-glucosamine; L-Proline; L-Amino acid; D-Mannose; Cobalt ion; D-Xylose; L-Valine; Cellobiose; L-Threonine; Maltose; Adenosine; Lactose; Nitrate; Taurine; Riboflavin; L-Arabinose; HCO3-; Nickel; Inosine; Uridine; Spermidine; Thiosulfate; Deoxyguanosine; D-Galacturonate; Lipopolysaccharide; Thiamine; Xylitol; Guanosine; Mannitol; L-Isoleucine; 5-Aminolevulinate; Pectate; Cytidine; Carnitine; L-Cystine; Raffinose; Erythritol; Deoxyuridine; Deoxyadenosine; Betaine; D-Sorbitol; D-Methionine; Phospholipid; Deoxycytidine; Choline sulfate; Cyclomaltodextrin; alpha,alpha-Trehalose; Orthophosphoric monoester; Hydroxyproline; Inositol 1-phosphate; 4-Trimethylammoniobutanoate; 4-Amino-5-hydroxymethyl-2-methylpyrimidine; Sodium cation; Cyanate; D-Allose; Phthalate; Xylobiose; Bacitracin; Chitobiose; Nopaline; D-Rhamnose; Xanthosine; Lipoprotein; Maltotriose; Maltodextrin; Oleandomycin; Isomaltotriose; Digalacturonate; 2-Aminoethylphosphonate; Galactose oligosaccharide; Methyl beta-D-galactoside; (E)-4-(Trimethylammonio)but-2-enoate; Octopine; Ciprofloxacin; Melibiose; Deoxyinosine; Vitamin B12; Fe(III)hydroxamate; Fe(III)dicitrate; Fe-enterobactin; Molybdate; Norfloxacin; Capsular polysaccharide; Lipo-oligosaccharide; Teichoic acid; Hemine; Sparfloxacin; Moxifloxacin; Polymyxin B; Colistin sulfate; Fe2+; Fe3+; Alkanesulfonate; Coelichelin; AI-2; Mannopine; Nickel(2+); N-Formyl-4-amino-5-aminomethyl-2-methylpyrimidine; alpha-1,5-L-Arabinobiose; alpha-1,5-L-Arabinotriose; alpha-1,5-L-Arabinotetraose; Aldotetraouronic acid; Tungstate; D-Galactofuranose; S-Methyl-L-cysteine; Maltotetraose
